Isoprenoid biosynthesis in Agathobacter rectalis ATCC 33656

Genome GCF_000020605.1 (Clostridia); 11 of 18 orthologous groups present.

- GpsA, Glycerol-3-phosphate dehydrogenase (COG0240; EC 1.1.1.94): EUBREC_RS10320 (WP_012743119.1, 336 aa)
  (1) sn-glycerol 3-phosphate + NAD(+) = dihydroxyacetone phosphate + NADH + H(+). (2) sn-glycerol 3-phosphate + NADP(+) = dihydroxyacetone phosphate + NADPH + H(+)
- GldA, Glycerol dehydrogenase (COG0371; EC 1.1.1.6): EUBREC_RS10975 (WP_041254159.1, 352 aa)
  glycerol + NAD(+) = dihydroxyacetone + NADH + H(+)
- Idi, Isopentenyldiphosphate isomerase (COG1443; EC 5.3.3.2): EUBREC_RS02900 (WP_012741556.1, 235 aa), EUBREC_RS03080 (WP_012741590.1, 167 aa), EUBREC_RS03390 (WP_049757219.1, 210 aa), EUBREC_RS14345 (WP_012743952.1, 182 aa)
  isopentenyl diphosphate = dimethylallyl diphosphate
- LldD, Isopentenyl-diphosphate delta-isomerase (COG1304; EC 5.3.3.2): EUBREC_RS07730 (WP_012742566.1, 340 aa)
  isopentenyl diphosphate = dimethylallyl diphosphate
- Dxr, 1-deoxy-D-xylulose 5-phosphate reductoisomerase (COG0743; EC 1.1.1.267): EUBREC_RS07925 (WP_012742609.1, 380 aa)
  2-C-methyl-D-erythritol 4-phosphate + NADP(+) = 1-deoxy-D-xylulose 5-phosphate + NADPH + H(+)
- IspA, Geranylgeranyl pyrophosphate synthase (COG0142; EC 2.5.1.10): EUBREC_RS09965 (WP_012743045.1, 307 aa)
  isopentenyl diphosphate + (2E)-geranyl diphosphate = (2E,6E)-farnesyl diphosphate + diphosphate
- IspD, 2-C-methyl-D-erythritol 4-phosphate cytidylyltransferase (COG1211; EC 2.7.7.60): EUBREC_RS03740 (WP_012741728.1, 239 aa)
  2-C-methyl-D-erythritol 4-phosphate + CTP + H(+) = 4-CDP-2-C-methyl-D-erythritol + diphosphate
- IspE, 4-diphosphocytidyl-2-C-methyl-D-erythritol 2-phosphate synthase (COG1947; EC 2.7.1.148): EUBREC_RS04450 (WP_012741862.1, 293 aa)
  4-CDP-2-C-methyl-D-erythritol + ATP = 4-CDP-2-C-methyl-D-erythritol 2-phosphate + ADP + H(+)
- IspF, 2-C-methyl-D-erythritol 2,4-cyclodiphosphate synthase (COG0245; EC 4.6.1.12): EUBREC_RS06425 (WP_012742299.1, 177 aa)
  4-CDP-2-C-methyl-D-erythritol 2-phosphate = 2-C-methyl-D-erythritol 2,4-cyclic diphosphate + CMP
- IspG, 4-hydroxy-3-methylbut-2-enyl diphosphate synthase IspG/GcpE (COG0821; EC 1.17.7.1;EC 1.17.7.3): EUBREC_RS07915 (WP_012742607.1, 348 aa)
  (2E)-4-hydroxy-3-methylbut-2-enyl diphosphate + 2 oxidized [2Fe-2S]-[ferredoxin] + H2O = 2-C-methyl-D-erythritol 2,4-cyclic diphosphate + 2 reduced [2Fe-2S]-[ferredoxin] + H(+); (2E)-4-hydroxy-3-methylbut-2-enyl diphosphate + oxidized [flavodoxin] + H2O + 2 H(+) = 2-C-methyl-D-erythritol 2,4-cyclic diphosphate + reduced [flavodoxin]
- IspH, 4-Hydroxy-3-methylbut-2-enyl diphosphate reductase IspH (COG0761; EC 1.17.7.4): EUBREC_RS07310 (WP_012742479.1, 286 aa)
  (1) isopentenyl diphosphate + 2 oxidized [2Fe-2S]-[ferredoxin] + H2O = (2E)-4-hydroxy-3-methylbut-2-enyl diphosphate + 2 reduced [2Fe-2S]-[ferredoxin] + 2 H(+). (2) dimethylallyl diphosphate + 2 oxidized [2Fe-2S]-[ferredoxin] + H2O = (2E)-4-hydroxy-3-methylbut-2-enyl diphosphate + 2 reduced [2Fe-2S]-[ferredoxin] + 2 H(+)
Not found in this genome: GlpA (COG0578), DAK1 (COG2376), PksG (COG3425), HMG1 (COG1257), ERG12 (COG1577), ERG8 (COG3890), MVD1 (COG3407)
